# Bradi1g31391 targets

Organism: Brachypodium distachyon
Source: PlantRegMap
Method: promoter scan with the factor's binding motif, no further support

Genes with the motif in their promoter (602):
Bradi1g00287, Bradi1g00666, Bradi1g01075, Bradi1g01500, Bradi1g02100, Bradi1g02247, Bradi1g02306, Bradi1g03307, Bradi1g03951, Bradi1g04170, Bradi1g04403, Bradi1g05000, Bradi1g06360, Bradi1g06366, Bradi1g07303, Bradi1g07410, Bradi1g07560, Bradi1g08130, Bradi1g08873, Bradi1g09637, Bradi1g10058, Bradi1g10510, Bradi1g10720, Bradi1g10870, Bradi1g11410,
Bradi1g11520, Bradi1g11986, Bradi1g12390, Bradi1g13226, Bradi1g13600, Bradi1g14556, Bradi1g14877, Bradi1g14900, Bradi1g17000, Bradi1g17050, Bradi1g17345, Bradi1g17805, Bradi1g18165, Bradi1g19840, Bradi1g22001, Bradi1g22180, Bradi1g22800, Bradi1g22866, Bradi1g23150, Bradi1g23590, Bradi1g23746, Bradi1g24597, Bradi1g25460, Bradi1g25913, Bradi1g26170,
Bradi1g26406, Bradi1g27157, Bradi1g27300, Bradi1g28320, Bradi1g28416, Bradi1g29622, Bradi1g30270, Bradi1g30273, Bradi1g30809, Bradi1g30811, Bradi1g31406, Bradi1g31695, Bradi1g31950, Bradi1g32080, Bradi1g32280, Bradi1g32500, Bradi1g32600, Bradi1g32655, Bradi1g33017, Bradi1g33055, Bradi1g33630, Bradi1g33740, Bradi1g34170, Bradi1g34230, Bradi1g34370,
Bradi1g34470, Bradi1g34513, Bradi1g35010, Bradi1g36032, Bradi1g36038, Bradi1g36172, Bradi1g36350, Bradi1g36980, Bradi1g37020, Bradi1g37236, Bradi1g37304, Bradi1g37311, Bradi1g37350, Bradi1g37530, Bradi1g38356, Bradi1g41693, Bradi1g41957, Bradi1g42340, Bradi1g43097, Bradi1g43380, Bradi1g43820, Bradi1g43960, Bradi1g45565, Bradi1g46130, Bradi1g46223,
Bradi1g47400, Bradi1g47760, Bradi1g47960, Bradi1g48165, Bradi1g48330, Bradi1g48713, Bradi1g48721, Bradi1g49270, Bradi1g49497, Bradi1g51020, Bradi1g51177, Bradi1g51330, Bradi1g51470, Bradi1g51480, Bradi1g52125, Bradi1g52460, Bradi1g53027, Bradi1g53515, Bradi1g53540, Bradi1g53600, Bradi1g53790, Bradi1g53835, Bradi1g54327, Bradi1g55194, Bradi1g56050,
Bradi1g57235, Bradi1g57590, Bradi1g57846, Bradi1g58116, Bradi1g58210, Bradi1g58603, Bradi1g58896, Bradi1g59760, Bradi1g60310, Bradi1g60660, Bradi1g60662, Bradi1g60710, Bradi1g60762, Bradi1g61100, Bradi1g61825, Bradi1g61860, Bradi1g61955, Bradi1g61960, Bradi1g62385, Bradi1g62640, Bradi1g62710, Bradi1g62731, Bradi1g63330, Bradi1g63985, Bradi1g64327,
Bradi1g65130, Bradi1g65433, Bradi1g66142, Bradi1g67050, Bradi1g67150, Bradi1g68367, Bradi1g68466, Bradi1g68710, Bradi1g69070, Bradi1g69155, Bradi1g69760, Bradi1g72080, Bradi1g72735, Bradi1g73850, Bradi1g74506, Bradi1g74827, Bradi1g74930, Bradi1g76480, Bradi1g77210, Bradi1g78675, Bradi2g00443, Bradi2g00690, Bradi2g01182, Bradi2g02150, Bradi2g02531,
Bradi2g03000, Bradi2g03175, Bradi2g04140, Bradi2g04210, Bradi2g04290, Bradi2g05330, Bradi2g05955, Bradi2g06120, Bradi2g07100, Bradi2g07760, Bradi2g08505, Bradi2g08650, Bradi2g09487, Bradi2g09770, Bradi2g10822, Bradi2g10840, Bradi2g11100, Bradi2g12271, Bradi2g12460, Bradi2g12790, Bradi2g13360, Bradi2g13487, Bradi2g14190, Bradi2g14420, Bradi2g14700,
Bradi2g14730, Bradi2g14855, Bradi2g15157, Bradi2g15510, Bradi2g16591, Bradi2g16600, Bradi2g17040, Bradi2g17059, Bradi2g17064, Bradi2g19080, Bradi2g19177, Bradi2g19308, Bradi2g19373, Bradi2g19420, Bradi2g21270, Bradi2g21439, Bradi2g21900, Bradi2g22592, Bradi2g22630, Bradi2g22690, Bradi2g22720, Bradi2g23085, Bradi2g23090, Bradi2g23187, Bradi2g23664,
Bradi2g23890, Bradi2g25807, Bradi2g26315, Bradi2g26342, Bradi2g26928, Bradi2g27322, Bradi2g27390, Bradi2g27800, Bradi2g31084, Bradi2g31120, Bradi2g31490, Bradi2g33095, Bradi2g33350, Bradi2g33540, Bradi2g34925, Bradi2g35950, Bradi2g36173, Bradi2g36176, Bradi2g36776, Bradi2g37360, Bradi2g37433, Bradi2g37730, Bradi2g38160, Bradi2g38770, Bradi2g38823,
Bradi2g39132, Bradi2g39190, Bradi2g39393, Bradi2g40070, Bradi2g40558, Bradi2g40640, Bradi2g40740, Bradi2g41945, Bradi2g43052, Bradi2g43275, Bradi2g43550, Bradi2g43680, Bradi2g43846, Bradi2g44260, Bradi2g44280, Bradi2g44286, Bradi2g45480, Bradi2g45646, Bradi2g46102, Bradi2g46230, Bradi2g46263, Bradi2g46957, Bradi2g47240, Bradi2g48200, Bradi2g48480,
Bradi2g48557, Bradi2g49300, Bradi2g50470, Bradi2g51320, Bradi2g52580, Bradi2g54100, Bradi2g54570, Bradi2g54850, Bradi2g55060, Bradi2g55920, Bradi2g55950, Bradi2g57160, Bradi2g57427, Bradi2g57608, Bradi2g57687, Bradi2g57940, Bradi2g58020, Bradi2g58160, Bradi2g58200, Bradi2g58750, Bradi2g59450, Bradi2g59570, Bradi2g60340, Bradi2g60590, Bradi2g60932,
Bradi2g61010, Bradi2g61550, Bradi2g61631, Bradi2g62091, Bradi2g62170, Bradi3g00066, Bradi3g00240, Bradi3g00440, Bradi3g01310, Bradi3g01703, Bradi3g02130, Bradi3g02427, Bradi3g02784, Bradi3g02910, Bradi3g04256, Bradi3g04381, Bradi3g05340, Bradi3g05930, Bradi3g06210, Bradi3g07320, Bradi3g07405, Bradi3g07595, Bradi3g07927, Bradi3g07943, Bradi3g08585,
Bradi3g09030, Bradi3g09730, Bradi3g09990, Bradi3g10525, Bradi3g10946, Bradi3g11019, Bradi3g11060, Bradi3g11170, Bradi3g11560, Bradi3g11930, Bradi3g13210, Bradi3g14430, Bradi3g14894, Bradi3g15560, Bradi3g15796, Bradi3g16065, Bradi3g16080, Bradi3g16850, Bradi3g17357, Bradi3g17750, Bradi3g18615, Bradi3g18618, Bradi3g18636, Bradi3g18670, Bradi3g19180,
Bradi3g20427, Bradi3g20597, Bradi3g20853, Bradi3g21100, Bradi3g21310, Bradi3g21333, Bradi3g21355, Bradi3g21370, Bradi3g21380, Bradi3g21560, Bradi3g21793, Bradi3g22682, Bradi3g22765, Bradi3g23300, Bradi3g23347, Bradi3g23369, Bradi3g23377, Bradi3g24433, Bradi3g26697, Bradi3g27160, Bradi3g27203, Bradi3g27663, Bradi3g27750, Bradi3g27790, Bradi3g28477,
Bradi3g28648, Bradi3g30047, Bradi3g30310, Bradi3g31510, Bradi3g31787, Bradi3g31870, Bradi3g32458, Bradi3g32850, Bradi3g33262, Bradi3g33440, Bradi3g33690, Bradi3g34245, Bradi3g34431, Bradi3g34830, Bradi3g35120, Bradi3g36140, Bradi3g36150, Bradi3g36851, Bradi3g37100, Bradi3g37187, Bradi3g37380, Bradi3g37686, Bradi3g37693, Bradi3g37760, Bradi3g38325,
Bradi3g38655, Bradi3g40565, Bradi3g41596, Bradi3g42190, Bradi3g42850, Bradi3g44040, Bradi3g44596, Bradi3g45211, Bradi3g46552, Bradi3g47640, Bradi3g47656, Bradi3g47990, Bradi3g48704, Bradi3g49770, Bradi3g49797, Bradi3g49870, Bradi3g50401, Bradi3g51100, Bradi3g51170, Bradi3g51230, Bradi3g51310, Bradi3g51535, Bradi3g51650, Bradi3g51840, Bradi3g52011,
Bradi3g53567, Bradi3g54493, Bradi3g56450, Bradi3g56730, Bradi3g57117, Bradi3g57790, Bradi3g58715, Bradi3g58970, Bradi3g59860, Bradi3g61070, Bradi4g01015, Bradi4g01740, Bradi4g02625, Bradi4g03680, Bradi4g03683, Bradi4g03940, Bradi4g03980, Bradi4g04220, Bradi4g04658, Bradi4g05000, Bradi4g05246, Bradi4g05462, Bradi4g06540, Bradi4g06980, Bradi4g07100,
Bradi4g07252, Bradi4g07527, Bradi4g08380, Bradi4g08480, Bradi4g08522, Bradi4g08660, Bradi4g08800, Bradi4g09031, Bradi4g09125, Bradi4g09146, Bradi4g09794, Bradi4g10008, Bradi4g10190, Bradi4g10387, Bradi4g12039, Bradi4g12657, Bradi4g12785, Bradi4g13208, Bradi4g13219, Bradi4g13221, Bradi4g13950, Bradi4g14551, Bradi4g14627, Bradi4g15005, Bradi4g15566,
Bradi4g16093, Bradi4g16300, Bradi4g16670, Bradi4g16930, Bradi4g16980, Bradi4g16985, Bradi4g18203, Bradi4g18980, Bradi4g20140, Bradi4g20566, Bradi4g21080, Bradi4g22035, Bradi4g22235, Bradi4g22585, Bradi4g22660, Bradi4g23345, Bradi4g23795, Bradi4g23855, Bradi4g24244, Bradi4g24390, Bradi4g24436, Bradi4g24440, Bradi4g24451, Bradi4g24967, Bradi4g25140,
Bradi4g26082, Bradi4g26300, Bradi4g26605, Bradi4g27650, Bradi4g27820, Bradi4g28294, Bradi4g28400, Bradi4g28531, Bradi4g29214, Bradi4g29400, Bradi4g29860, Bradi4g30320, Bradi4g30350, Bradi4g31016, Bradi4g31150, Bradi4g31233, Bradi4g31300, Bradi4g32220, Bradi4g33051, Bradi4g34770, Bradi4g34900, Bradi4g35045, Bradi4g35135, Bradi4g35715, Bradi4g36916,
Bradi4g37203, Bradi4g38440, Bradi4g39110, Bradi4g39255, Bradi4g39611, Bradi4g39630, Bradi4g39727, Bradi4g40070, Bradi4g41080, Bradi4g42098, Bradi4g42110, Bradi4g42115, Bradi4g42405, Bradi4g42545, Bradi4g42595, Bradi4g43465, Bradi4g43640, Bradi4g43860, Bradi4g44650, Bradi4g44684, Bradi4g44810, Bradi4g45227, Bradi5g00740, Bradi5g00965, Bradi5g01310,
Bradi5g01482, Bradi5g02010, Bradi5g02367, Bradi5g02390, Bradi5g02860, Bradi5g02904, Bradi5g04540, Bradi5g07110, Bradi5g07206, Bradi5g07797, Bradi5g08092, Bradi5g08290, Bradi5g08350, Bradi5g08874, Bradi5g08890, Bradi5g09155, Bradi5g09230, Bradi5g09777, Bradi5g10177, Bradi5g10220, Bradi5g10787, Bradi5g11443, Bradi5g12020, Bradi5g12192, Bradi5g13212,
Bradi5g13656, Bradi5g13920, Bradi5g14160, Bradi5g14360, Bradi5g14410, Bradi5g14777, Bradi5g15355, Bradi5g15705, Bradi5g16350, Bradi5g17970, Bradi5g18373, Bradi5g18728, Bradi5g19480, Bradi5g20422, Bradi5g21320, Bradi5g22040, Bradi5g22130, Bradi5g22570, Bradi5g23932, Bradi5g24460, Bradi5g24700, Bradi5g25944, Bradi5g25987, Bradi5g26410, Bradi5g26450,
Bradi5g26640, Bradi5g27251
